Pathway: Carbon fixation pathways in prokaryotes - Kosakonia oryzae
KEGG pathway kor00720
Organism: Kosakonia oryzae (Prokaryotes > Bacteria > Enterobacteria > Kosakonia)
Derived from the reference map by orthology, which does not show that the pathway is active here.
Class: Metabolism > Energy metabolism

## Phosphate acetyltransferase-acetate kinase pathway, acetyl-CoA => acetate (module M00579, complete in this genome)
1) Acetyl-CoA <=> Acetyl phosphate. Acetyl-CoA + Orthophosphate <=> CoA + Acetyl phosphate (R00230, EC 2.3.1.8). Catalysed by phosphate acetyltransferase: pta (AWR26_08030).
2) Acetyl phosphate <=> Acetate. ATP + Acetate <=> ADP + Acetyl phosphate (R00315, EC 2.7.2.1). Catalysed by acetate kinase: ackA (AWR26_08035).

## Reductive citrate cycle (Arnon-Buchanan cycle) (module M00173, partly present)
1) Acetyl-CoA => Pyruvate. 2 Reduced ferredoxin + Acetyl-CoA + CO2 + 2 H+ <=> 2 Oxidized ferredoxin + Pyruvate + CoA (R01196, EC 1.2.7.1). Catalysed by pyruvate-ferredoxin/flavodoxin oxidoreductase: nifJ (AWR26_12085), nifJ (AWR26_13275). Alternatively: Pyruvate + CoA + Oxidized flavodoxin <=> Acetyl-CoA + CO2 + Reduced flavodoxin (R10866, EC 1.2.8.1). Catalysed by pyruvate-ferredoxin/flavodoxin oxidoreductase: nifJ.
2) Pyruvate => Phosphoenolpyruvate. ATP + Pyruvate + H2O <=> AMP + Phosphoenolpyruvate + Orthophosphate (R00199, EC 2.7.9.2). Catalysed by pyruvate, water dikinase: ppsA (AWR26_14660).
3) Phosphoenolpyruvate => Oxaloacetate. Orthophosphate + Oxaloacetate <=> H2O + Phosphoenolpyruvate + CO2 (R00345, EC 4.1.1.31). Catalysed by phosphoenolpyruvate carboxylase: ppc (AWR26_25565).
4) Oxaloacetate => (S)-Malate. (S)-Malate + NAD+ <=> Oxaloacetate + NADH + H+ (R00342, EC 1.1.1.37). Catalysed by malate dehydrogenase: mdh (AWR26_02465).
5) (S)-Malate <=> Fumarate. (S)-Malate <=> Fumarate + H2O (R01082, EC 4.2.1.2). Catalysed by fumarate hydratase D: fumD (AWR26_14760); fumarate hydratase, class I: AWR26_10910, AWR26_13930; fumarate hydratase, class II: fumC (AWR26_13925).
6) Fumarate <=> Succinate. Quinone + Succinate <=> Hydroquinone + Fumarate (R02164, EC 1.3.5.1). Catalysed by succinate dehydrogenase flavoprotein subunit: sdhA (AWR26_17590); succinate dehydrogenase iron-sulfur subunit: sdhB (AWR26_17585); succinate dehydrogenase cytochrome b subunit: sdhC (AWR26_17600); succinate dehydrogenase membrane anchor subunit: sdhD (AWR26_17595); succinate dehydrogenase flavoprotein subunit: frdA (AWR26_22975); succinate dehydrogenase iron-sulfur subunit: AWR26_22980; succinate dehydrogenase subunit C: frdC (AWR26_22985); succinate dehydrogenase subunit D: frdD (AWR26_22990). Alternatively: Succinate + NAD+ <=> Fumarate + NADH + H+ (R00402, EC 1.3.1.6). Catalysed by fumarate reductase (NADH): AWR26_10920.
7) Succinate => Succinyl-CoA. ATP + Succinate + CoA <=> ADP + Orthophosphate + Succinyl-CoA (R00405, EC 6.2.1.5). Catalysed by succinyl-CoA synthetase alpha subunit: sucD (AWR26_17565); succinyl-CoA synthetase beta subunit: sucC (AWR26_17570).
8) Succinyl-CoA => 2-Oxoglutarate. Reaction R01197. No gene is listed for this step.
9) 2-Oxoglutarate => Isocitrate. Isocitrate + NADP+ <=> 2-Oxoglutarate + CO2 + NADPH + H+ (R00267, EC 1.1.1.42). Catalysed by isocitrate dehydrogenase: icd (AWR26_15235).
10) Isocitrate => cis-Aconitate. Isocitrate <=> cis-Aconitate + H2O (R01900, EC 4.2.1.3). Catalysed by aconitate hydratase 2 / 2-methylisocitrate dehydratase: acnB (AWR26_12485), acnB (AWR26_20880); aconitate hydratase A / 2-methylisocitrate dehydratase: acnA (AWR26_11875).
11) cis-Aconitate => Citrate. Citrate <=> cis-Aconitate + H2O (R01325, EC 4.2.1.3). Catalysed by aconitate hydratase 2 / 2-methylisocitrate dehydratase: acnB; aconitate hydratase A / 2-methylisocitrate dehydratase: acnA.
12) Citrate => (3S)-Citryl-CoA. Reaction R01322. No gene is listed for this step.
13) (3S)-Citryl-CoA => Oxaloacetate + Acetyl-CoA. Reaction R00354. No gene is listed for this step.

## Further reactions
  Acetyl-CoA => Malonyl-CoA. ATP + Acetyl-CoA + HCO3- <=> ADP + Orthophosphate + Malonyl-CoA (R00742, EC 6.4.1.2). Catalysed by acetyl-CoA carboxylase, biotin carboxylase subunit: accC (AWR26_02355), AWR26_09500; acetyl-CoA carboxylase carboxyl transferase subunit alpha: accA (AWR26_20595); acetyl-CoA carboxylase carboxyl transferase subunit beta: accD (AWR26_07915); acetyl-CoA carboxylase biotin carboxyl carrier protein: accB (AWR26_02360), AWR26_09505.
  (R)-Methylmalonyl-CoA <=> Succinyl-CoA (R00833, EC 5.4.99.2). Catalysed by methylmalonyl-CoA mutase: scpA (AWR26_18750).
  Acetoacetyl-CoA => Acetyl-CoA. 2 Acetyl-CoA <=> CoA + Acetoacetyl-CoA (R00238, EC 2.3.1.9). Catalysed by acetyl-CoA C-acetyltransferase: AWR26_00190, AWR26_04460, AWR26_16545.
  CO2 => Formate. CO2 + Hydrogen <=> Formate (R12754, EC 1.17.98.5). Catalysed by formate dehydrogenase (hydrogenase) / hydrogen-dependent carbon dioxide reductase: fdhF (AWR26_05415), fdhF (AWR26_23370).
  10-Formyltetrahydrofolate => 5,10-Methenyltetrahydrofolate. 5,10-Methenyltetrahydrofolate + H2O <=> 10-Formyltetrahydrofolate + H+ (R01655, EC 3.5.4.9). Catalysed by methylenetetrahydrofolate dehydrogenase (NADP+) / methenyltetrahydrofolate cyclohydrolase: folD (AWR26_18830).
  5,10-Methenyltetrahydrofolate => 5,10-Methylenetetrahydrofolate. 5,10-Methylenetetrahydrofolate + NADP+ <=> 5,10-Methenyltetrahydrofolate + NADPH (R01220, EC 1.5.1.5). Catalysed by methylenetetrahydrofolate dehydrogenase (NADP+) / methenyltetrahydrofolate cyclohydrolase: folD.
  5,10-Methylenetetrahydrofolate => 5-Methyltetrahydrofolate. 5-Methyltetrahydrofolate + NAD+ <=> 5,10-Methylenetetrahydrofolate + NADH + H+ (R07168, EC 1.5.1.54). Catalysed by methylenetetrahydrofolate reductase (NADH): metF (AWR26_25585).
  Acetate => Acetyl-CoA. ATP + Acetate + CoA <=> AMP + Diphosphate + Acetyl-CoA (R00235, EC 6.2.1.1). Catalysed by acetyl-CoA synthetase: acs (AWR26_23390).

## Other genes on the map
  [EC:4.2.1.2]

## Modules complete in this genome
  Phosphate acetyltransferase-acetate kinase pathway, acetyl-CoA => acetate (M00579)
